Organism: Oryza minuta

Inferred computationally, by protein orthology, from the curated rice pathway; names of forms and residue numbers follow that pathway's proteins.

Steps (the source gives no order):

Reaction 1: Localization of GRF4
Reaction: Homologues of GRF4 [cytosol] => Homologues of GRF4 [nucleoplasm]
Where:
  Homologues of GRF4 = any of MiLcomp141413_c0_seq1, MiLcomp141413_c0_seq3, MiLcomp141413_c0_seq4, MiLcomp141413_c0_seq2

Reaction 2: Localization of SPL14
Reaction: Homologues of IPA1 (SPL14) [cytosol] => Homologues of IPA1 (SPL14) [nucleoplasm]
Where:
  Homologues of IPA1 (SPL14) = any of MiLcomp12275_c0_seq2, MiLcomp12275_c0_seq1

Reaction 3: Localization of SPL16
Reaction: Homologues of SPL16 [cytosol] => Homologues of SPL16 [nucleoplasm]
Where:
  Homologues of SPL16 = any of MiLcomp143211_c0_seq5, MiLcomp143211_c0_seq2, MiLcomp143211_c0_seq4, MiLcomp143211_c0_seq3, MiLcomp143211_c0_seq6, MiLcomp143211_c0_seq1

Reaction 4: DEP1:RGB1 complex formation
Reaction: MiLcomp108041_c0_seq1 [cytosol] + MiLcomp136889_c0_seq1 [plasma membrane] => RGB1-DEP1 complex [plasma membrane]
Where:
  RGB1-DEP1 complex = complex of MiLcomp136889_c0_seq1, MiLcomp108041_c0_seq1

Participating genes (sub-pathways included) (282): MiLcomp100795_c0_seq1, MiLcomp108041_c0_seq1, MiLcomp109550_c0_seq1, MiLcomp113435_c0_seq1, MiLcomp114248_c0_seq1, MiLcomp114754_c0_seq1, MiLcomp114754_c0_seq2, MiLcomp114754_c0_seq3, MiLcomp114754_c0_seq4, MiLcomp116378_c0_seq1, MiLcomp122120_c0_seq1, MiLcomp12275_c0_seq1, MiLcomp12275_c0_seq2, MiLcomp123873_c0_seq2, MiLcomp124026_c0_seq1, MiLcomp124026_c0_seq2, MiLcomp124530_c0_seq1, MiLcomp126410_c0_seq1, MiLcomp127399_c0_seq2, MiLcomp127631_c0_seq1, MiLcomp127631_c0_seq3, MiLcomp128433_c0_seq1, MiLcomp130184_c0_seq1, MiLcomp130184_c0_seq2, MiLcomp130675_c0_seq1, MiLcomp131486_c0_seq1, MiLcomp131505_c0_seq1, MiLcomp132394_c0_seq1, MiLcomp132394_c0_seq2, MiLcomp132557_c0_seq1, MiLcomp132557_c0_seq2, MiLcomp133371_c0_seq1, MiLcomp133371_c0_seq2, MiLcomp133371_c0_seq3, MiLcomp133371_c0_seq4, MiLcomp134074_c0_seq1, MiLcomp134074_c0_seq2, MiLcomp134088_c1_seq1, MiLcomp134182_c0_seq1, MiLcomp134318_c0_seq1, MiLcomp135275_c0_seq1, MiLcomp136319_c0_seq1, MiLcomp136319_c0_seq10, MiLcomp136319_c0_seq2, MiLcomp136319_c0_seq3, MiLcomp136319_c0_seq4, MiLcomp136319_c0_seq5, MiLcomp136319_c0_seq6, MiLcomp136319_c0_seq7, MiLcomp136319_c0_seq8, MiLcomp136319_c0_seq9, MiLcomp136640_c0_seq4, MiLcomp136738_c0_seq5, MiLcomp136795_c0_seq1, MiLcomp136889_c0_seq1, MiLcomp137589_c1_seq2, MiLcomp137589_c1_seq3, MiLcomp137589_c1_seq4, MiLcomp137589_c1_seq5, MiLcomp137589_c1_seq6, MiLcomp137672_c0_seq1, MiLcomp137672_c0_seq2, MiLcomp137672_c0_seq3, MiLcomp137874_c0_seq1, MiLcomp137874_c0_seq2, MiLcomp137891_c0_seq10, MiLcomp137891_c0_seq16, MiLcomp137891_c0_seq2, MiLcomp137891_c0_seq3, MiLcomp137891_c0_seq4, MiLcomp137891_c0_seq9, MiLcomp138367_c0_seq1, MiLcomp138367_c0_seq2, MiLcomp138367_c0_seq3, MiLcomp138367_c0_seq4, MiLcomp138367_c0_seq5, MiLcomp138367_c0_seq6, MiLcomp138684_c0_seq1, MiLcomp139095_c0_seq1, MiLcomp139095_c0_seq2, MiLcomp139317_c0_seq3, MiLcomp139317_c0_seq4, MiLcomp139358_c0_seq1, MiLcomp139358_c0_seq2, MiLcomp139358_c0_seq3, MiLcomp139358_c0_seq4, MiLcomp139450_c0_seq1, MiLcomp139450_c0_seq2, MiLcomp139450_c0_seq3, MiLcomp139586_c0_seq5, MiLcomp139586_c0_seq7, MiLcomp139734_c0_seq1, MiLcomp139734_c0_seq2, MiLcomp139734_c0_seq3, MiLcomp140055_c0_seq1, MiLcomp140066_c0_seq1, MiLcomp140066_c0_seq2, MiLcomp140248_c1_seq1, MiLcomp140248_c1_seq2, MiLcomp140301_c0_seq1, MiLcomp140320_c1_seq1, MiLcomp140320_c1_seq2, MiLcomp140453_c1_seq1, MiLcomp140453_c1_seq2, MiLcomp140453_c1_seq3, MiLcomp140453_c1_seq4, MiLcomp140453_c1_seq5, MiLcomp140453_c1_seq6, MiLcomp140527_c0_seq1, MiLcomp140711_c0_seq1, MiLcomp141057_c0_seq1, MiLcomp141227_c0_seq1, MiLcomp141293_c0_seq1, MiLcomp141293_c0_seq2, MiLcomp141413_c0_seq1, MiLcomp141413_c0_seq2, MiLcomp141413_c0_seq3, MiLcomp141413_c0_seq4, MiLcomp141638_c0_seq1, MiLcomp141638_c0_seq10, MiLcomp141638_c0_seq11, MiLcomp141638_c0_seq12, MiLcomp141638_c0_seq13, MiLcomp141638_c0_seq14, MiLcomp141638_c0_seq15, MiLcomp141638_c0_seq16, MiLcomp141638_c0_seq2, MiLcomp141638_c0_seq3, MiLcomp141638_c0_seq4, MiLcomp141638_c0_seq5, MiLcomp141638_c0_seq6, MiLcomp141638_c0_seq7, MiLcomp141638_c0_seq8, MiLcomp141638_c0_seq9, MiLcomp141757_c0_seq3, MiLcomp141757_c0_seq4, MiLcomp141757_c0_seq5, MiLcomp141912_c0_seq1, MiLcomp141912_c0_seq2, MiLcomp142346_c2_seq1, MiLcomp142346_c2_seq2, MiLcomp142346_c2_seq3, MiLcomp142346_c2_seq4, MiLcomp142346_c2_seq5, MiLcomp142347_c0_seq1, MiLcomp142347_c0_seq10, MiLcomp142347_c0_seq11, MiLcomp142347_c0_seq12, MiLcomp142347_c0_seq13, MiLcomp142347_c0_seq14, MiLcomp142347_c0_seq15, MiLcomp142347_c0_seq16, MiLcomp142347_c0_seq17, MiLcomp142347_c0_seq18, MiLcomp142347_c0_seq19, MiLcomp142347_c0_seq2, MiLcomp142347_c0_seq20, MiLcomp142347_c0_seq21, MiLcomp142347_c0_seq22, MiLcomp142347_c0_seq23, MiLcomp142347_c0_seq24, MiLcomp142347_c0_seq25, MiLcomp142347_c0_seq26, MiLcomp142347_c0_seq27, MiLcomp142347_c0_seq28, MiLcomp142347_c0_seq29, MiLcomp142347_c0_seq3, MiLcomp142347_c0_seq30, MiLcomp142347_c0_seq31, MiLcomp142347_c0_seq32, MiLcomp142347_c0_seq33, MiLcomp142347_c0_seq34, MiLcomp142347_c0_seq35, MiLcomp142347_c0_seq36, MiLcomp142347_c0_seq37, MiLcomp142347_c0_seq38, MiLcomp142347_c0_seq39, MiLcomp142347_c0_seq4, MiLcomp142347_c0_seq40, MiLcomp142347_c0_seq41, MiLcomp142347_c0_seq42, MiLcomp142347_c0_seq43, MiLcomp142347_c0_seq44, MiLcomp142347_c0_seq45, MiLcomp142347_c0_seq46, MiLcomp142347_c0_seq47, MiLcomp142347_c0_seq48, MiLcomp142347_c0_seq49, MiLcomp142347_c0_seq5, MiLcomp142347_c0_seq50, MiLcomp142347_c0_seq51, MiLcomp142347_c0_seq52, MiLcomp142347_c0_seq53, MiLcomp142347_c0_seq54, MiLcomp142347_c0_seq55, MiLcomp142347_c0_seq56, MiLcomp142347_c0_seq57, MiLcomp142347_c0_seq58, MiLcomp142347_c0_seq59, MiLcomp142347_c0_seq6, MiLcomp142347_c0_seq60, MiLcomp142347_c0_seq61, MiLcomp142347_c0_seq62, MiLcomp142347_c0_seq63, MiLcomp142347_c0_seq64, MiLcomp142347_c0_seq65, MiLcomp142347_c0_seq67, MiLcomp142347_c0_seq68, MiLcomp142347_c0_seq7, MiLcomp142347_c0_seq8, MiLcomp142347_c0_seq9, MiLcomp142405_c0_seq1, MiLcomp142907_c0_seq1, MiLcomp142930_c0_seq1, MiLcomp142930_c0_seq10, MiLcomp142930_c0_seq2, MiLcomp142930_c0_seq3, MiLcomp142930_c0_seq4, MiLcomp142930_c0_seq5, MiLcomp142930_c0_seq6, MiLcomp142930_c0_seq7, MiLcomp142930_c0_seq8, MiLcomp142930_c0_seq9, MiLcomp143211_c0_seq1, MiLcomp143211_c0_seq2, MiLcomp143211_c0_seq3, MiLcomp143211_c0_seq4, MiLcomp143211_c0_seq5, MiLcomp143211_c0_seq6, MiLcomp143212_c0_seq1, MiLcomp143212_c0_seq2, MiLcomp143301_c0_seq1, MiLcomp143373_c0_seq1, MiLcomp143373_c0_seq2, MiLcomp143430_c0_seq1, MiLcomp143430_c0_seq2, MiLcomp143430_c0_seq3, MiLcomp143519_c0_seq1, MiLcomp143519_c0_seq2, MiLcomp143519_c0_seq3, MiLcomp143599_c0_seq1, MiLcomp143599_c0_seq2, MiLcomp143599_c0_seq3, MiLcomp143599_c0_seq4, MiLcomp143664_c0_seq9, MiLcomp143684_c0_seq1, MiLcomp143684_c0_seq10, MiLcomp143684_c0_seq11, MiLcomp143684_c0_seq12, MiLcomp143684_c0_seq2, MiLcomp143684_c0_seq3, MiLcomp143684_c0_seq4, MiLcomp143684_c0_seq5, MiLcomp143684_c0_seq6, MiLcomp143684_c0_seq7, MiLcomp143684_c0_seq8, MiLcomp143684_c0_seq9, MiLcomp143718_c0_seq1, MiLcomp143718_c0_seq10, MiLcomp143718_c0_seq12, MiLcomp143718_c0_seq14, MiLcomp143718_c0_seq15, MiLcomp143718_c0_seq16, MiLcomp143718_c0_seq17, MiLcomp143718_c0_seq18, MiLcomp143718_c0_seq19, MiLcomp143718_c0_seq2, MiLcomp143718_c0_seq20, MiLcomp143718_c0_seq3, MiLcomp143718_c0_seq30, MiLcomp143718_c0_seq31, MiLcomp143718_c0_seq32, MiLcomp143718_c0_seq4, MiLcomp143718_c0_seq5, MiLcomp143718_c0_seq6, MiLcomp143718_c0_seq7, MiLcomp143718_c0_seq8, MiLcomp143718_c0_seq9, MiLcomp55398_c0_seq1, MiLcomp71034_c0_seq2, MiLcomp73703_c0_seq1, MiLcomp93016_c0_seq1

These steps make up the pathway: Regulation of seed size
Plant Reactome R-OMI-9035605

Parent pathway: Seed development
Contains the pathways:
- Brassinosteroid signaling
- Auxin signalling